Phosphatidylserine biosynthesis in Aphelocoma coerulescens

Class: Phospholipid metabolism. Proteins placed by automatic annotation (unreviewed entries).

Member: L-serine-phosphatidylethanolamine phosphatidyltransferase (EC 2.7.8.29). Genes: Ptdss1_1 (APHCOE_R05954, A0A7K7CM04)
  a 1,2-diacyl-sn-glycero-3-phosphoethanolamine + L-serine = a 1,2-diacyl-sn-glycero-3-phospho-L-serine + ethanolamine [RHEA:27606]
  1-(1Z-octadecenyl)-2-(5Z,8Z,11Z,14Z- eicosatetraenoyl)-sn-glycero-3-phosphoethanolamine + L-serine = 1-(1Z-octadecenyl)-2-(5Z,8Z,11Z,14Z-eicosatetraenoyl)-sn-glycero-3-phospho-L-serine + ethanolamine [RHEA:41604]
  1-hexadecanoyl-2-(4Z,7Z,10Z,13Z,16Z,19Z-docosahexaenoyl)-sn-glycero-3-phosphoethanolamine + L-serine = 1-hexadecanoyl-2-(4Z,7Z,10Z,13Z,16Z,19Z-docosahexaenoyl)-sn-glycero-3-phosphoserine + ethanolamine [RHEA:41488]
  1-octadecanoyl-2-(4Z,7Z,10Z,13Z,16Z,19Z-docosahexaenoyl)-sn-glycero-3-phosphoethanolamine + L-serine = 1-octadecanoyl-2-(4Z,7Z,10Z,13Z,16Z,19Z-docosahexaenoyl)-sn-glycero-3-phosphoserine + ethanolamine [RHEA:41492]
  1-hexadecanoyl-2-(9Z-octadecenoyl)-sn-glycero-3-phosphoethanolamine + L-serine = 1-hexadecanoyl-2-(9Z-octadecenoyl)-sn-glycero-3-phospho-L-serine + ethanolamine [RHEA:41484]
  1-octadecanoyl-2-(9Z-octadecenoyl)-sn-glycero-3-phosphoethanolamine + L-serine = 1-octadecanoyl-2-(9Z-octadecenoyl)-sn-glycero-3-phospho-L-serine + ethanolamine [RHEA:40795]
  1-(1Z-octadecenyl)-2-(9Z-octadecenoyl)-sn-glycero-3-phosphoethanolamine + L-serine = 1-(1Z-octadecenyl)-2-(9Z-octadecenoyl)-sn-glycero-3-phospho-L-serine + ethanolamine [RHEA:41600]
  1-octadecanoyl-2-(5Z,8Z,11Z,14Z)-eicosatetraenoyl-sn-glycero-3-phosphoethanolamine + L-serine = 1-octadecanoyl-2-(5Z,8Z,11Z,14Z)-eicosatetraenoyl-sn-glycero-3-phosphoserine + ethanolamine [RHEA:41500]
  1-(1Z-octadecenyl)-2-(4Z,7Z,10Z,13Z,16Z,19Z-docosahexaenoyl)-sn-glycero-3-phosphoethanolamine + L-serine = 1-(1Z-octadecenyl)-2-(4Z,7Z,10Z,13Z,16Z,19Z-docosahexaenoyl)-sn-glycero-3-phospho-L-serine + ethanolamine [RHEA:41496]
Member: L-serine-phosphatidylethanolamine phosphatidyltransferase (EC 2.7.8.29). Genes: Ptdss1_0 (APHCOE_R07963, A0A7K7BQP0)
  a 1,2-diacyl-sn-glycero-3-phosphoethanolamine + L-serine = a 1,2-diacyl-sn-glycero-3-phospho-L-serine + ethanolamine [RHEA:27606]
  a 1,2-diacyl-sn-glycero-3-phosphocholine + L-serine = a 1,2-diacyl-sn-glycero-3-phospho-L-serine + choline [RHEA:45088]
